Organism: Aquimarina aggregata. Proteins placed by automatic annotation (unreviewed entries).

Member: aldose 1-epimerase (EC 5.1.3.3). Genes: AWE51_05790 (A0A163ADG7), AWE51_06900 (A0A163ANB5)
  alpha-D-glucose = beta-D-glucose [RHEA:10264]

Pathway: hexose metabolism (carbohydrate metabolism) in Aquimarina aggregata.
